Fructose and mannose metabolism in Lelliottia amnigena
Subsystem of Lelliottia_amnigena_S18_bc18_testmultiplegenomes (TheMEMOLab/SalmonMicrobialGenomeAtlas_SMGA), a genome-scale metabolic model of Lelliottia amnigena. It holds 13 reactions and 21 genes.

1. D-Fructose 1-Phosphate D-Glyceraldehyde-3-Phosphate-Lyase, EC 4.1.2.13
   D-Fructose 1-phosphate ⇌ Dihydroxyacetone phosphate + D-Glyceraldehyde  (cytosol)
   Genes: Lelliottia_amnigena_S18_bc18__testmultiplegenomes.RAST.CDS.1901

2. Rhamnulose-1-phosphate aldolase, EC 4.1.2.19
   L-Rhamnulose 1-phosphate ⇌ Dihydroxyacetone phosphate + (S)-lactaldehyde  (cytosol)
   Genes: Lelliottia_amnigena_S18_bc18__testmultiplegenomes.RAST.CDS.2739

3. mannitol-1-phosphate 5-dehydrogenase, EC 1.1.1.17
   D-Mannitol 1-phosphate + Nicotinamide adenine dinucleotide ⇌ D-Fructose 6-phosphate + proton + Nicotinamide adenine dinucleotide - reduced  (cytosol)
   Genes: Lelliottia_amnigena_S18_bc18__testmultiplegenomes.RAST.CDS.3008 or Lelliottia_amnigena_S18_bc18__testmultiplegenomes.RAST.CDS.3007 or Lelliottia_amnigena_S18_bc18__testmultiplegenomes.RAST.CDS.3009

4. Mannose-6-Phosphate Isomerase, EC 5.3.1.8
   D-Mannose 6-phosphate ⇌ D-Fructose 6-phosphate  (cytosol)
   Genes: Lelliottia_amnigena_S18_bc18__testmultiplegenomes.RAST.CDS.4945 or Lelliottia_amnigena_S18_bc18__testmultiplegenomes.RAST.CDS.4946 or Lelliottia_amnigena_S18_bc18__testmultiplegenomes.RAST.CDS.4947

5. Mannose-1-Phosphate Guanylyltransferase (GDP), EC 2.7.7.22
   GDP + proton + D-Mannose 1-phosphate → GDP-alpha-D-mannose(2-) + hydrogenphosphate  (cytosol)
   Genes: Lelliottia_amnigena_S18_bc18__testmultiplegenomes.RAST.CDS.1027

6. GDP-D-Mannose Dehydratase, EC 4.2.1.47
   GDP-alpha-D-mannose(2-) → GDP-4-dehydro-6-deoxy-alpha-D-mannose(2-) + Water  (cytosol)
   Genes: Lelliottia_amnigena_S18_bc18__testmultiplegenomes.RAST.CDS.1031

7. GDP-L-Fucose Synthase, EC 1.1.1.271
   GDP-4-dehydro-6-deoxy-alpha-D-mannose(2-) + proton + Nicotinamide adenine dinucleotide phosphate - reduced → GDP-L-fucose(2-) + Nicotinamide adenine dinucleotide phosphate  (cytosol)
   Genes: Lelliottia_amnigena_S18_bc18__testmultiplegenomes.RAST.CDS.1030

8. Alpha-galactosidase (EC 3.2.1.22)
   Water + mannotriose (beta-1,4) ⇌ D-Galactose + Melibiose  (cytosol)
   Genes: Lelliottia_amnigena_S18_bc18__testmultiplegenomes.RAST.CDS.2748

9. Phosphomannomutase, EC 5.4.2.8
   D-Mannose 1-phosphate ⇌ D-Mannose 6-phosphate  (cytosol)
   Genes: Lelliottia_amnigena_S18_bc18__testmultiplegenomes.RAST.CDS.1026

10. L-rhamnose isomerase, EC 5.3.1.14
   L-Rhamnose ⇌ L-Rhamnulose  (cytosol)
   Genes: Lelliottia_amnigena_S18_bc18__testmultiplegenomes.RAST.CDS.2738

11. rhamnulokinase, EC 2.7.1.5
   ATP + L-Rhamnulose → ADP + proton + L-Rhamnulose 1-phosphate  (cytosol)
   Genes: Lelliottia_amnigena_S18_bc18__testmultiplegenomes.RAST.CDS.2737

12. xylose isomerase, EC 5.3.1.5
   D-glucose ⇌ D-Fructose  (cytosol)
   Genes: Lelliottia_amnigena_S18_bc18__testmultiplegenomes.RAST.CDS.3035

13. Hexokinase (D-Fructose:ATP), EC 2.7.1.1, 2.7.1.4
   ATP + D-Fructose → ADP + D-Fructose 6-phosphate + proton  (cytosol)
   Genes: Lelliottia_amnigena_S18_bc18__testmultiplegenomes.RAST.CDS.55 or Lelliottia_amnigena_S18_bc18__testmultiplegenomes.RAST.CDS.5415 or Lelliottia_amnigena_S18_bc18__testmultiplegenomes.RAST.CDS.5338 or Lelliottia_amnigena_S18_bc18__testmultiplegenomes.RAST.CDS.54 or Lelliottia_amnigena_S18_bc18__testmultiplegenomes.RAST.CDS.5339